Organism: Capsella grandiflora
Source: PlantRegMap
Method: promoter scan with the factor's binding motif, no further support

Genes with the motif in their promoter (151):
Cagra.0001s0028, Cagra.0007s0011, Cagra.0007s0064, Cagra.0026s0026, Cagra.0026s0071, Cagra.0084s0029, Cagra.0094s0021, Cagra.0154s0020, Cagra.0210s0012, Cagra.0216s0024, Cagra.0248s0080, Cagra.0248s0106, Cagra.0257s0002, Cagra.0334s0032, Cagra.0355s0004, Cagra.0417s0012, Cagra.0483s0092, Cagra.0551s0017, Cagra.0563s0001, Cagra.0568s0163, Cagra.0573s0003, Cagra.0605s0058, Cagra.0609s0002, Cagra.0612s0065, Cagra.0629s0001,
Cagra.0629s0002, Cagra.0664s0058, Cagra.0664s0075, Cagra.0716s0014, Cagra.0792s0004, Cagra.0808s0007, Cagra.0834s0020, Cagra.0891s0080, Cagra.0891s0089, Cagra.0897s0049, Cagra.0897s0050, Cagra.0897s0077, Cagra.0906s0011, Cagra.0926s0057, Cagra.1013s0038, Cagra.10221s0003, Cagra.1036s0026, Cagra.10510s0005, Cagra.1062s0049, Cagra.1078s0021, Cagra.10862s0002, Cagra.11005s0001, Cagra.1189s0010, Cagra.12117s0006, Cagra.1225s0033,
Cagra.1225s0067, Cagra.1225s0123, Cagra.12529s0001, Cagra.12576s0003, Cagra.1268s0050, Cagra.1268s0051, Cagra.12963s0002, Cagra.13025s0001, Cagra.13578s0001, Cagra.1365s0019, Cagra.1365s0025, Cagra.1365s0027, Cagra.1365s0109, Cagra.13768s0002, Cagra.13768s0006, Cagra.1393s0006, Cagra.1398s0042, Cagra.14303s0004, Cagra.15036s0040, Cagra.15046s0001, Cagra.16117s0003, Cagra.1632s0022, Cagra.1671s0315, Cagra.1695s0014, Cagra.1721s0007,
Cagra.17944s0003, Cagra.1822s0026, Cagra.1822s0041, Cagra.1822s0042, Cagra.1884s0008, Cagra.18992s0001, Cagra.1952s0013, Cagra.1954s0020, Cagra.20869s0002, Cagra.2117s0033, Cagra.21538s0001, Cagra.2181s0004, Cagra.2197s0008, Cagra.2236s0046, Cagra.2236s0048, Cagra.2238s0089, Cagra.2238s0090, Cagra.2350s0011, Cagra.2364s0001, Cagra.2420s0005, Cagra.2420s0006, Cagra.2438s0041, Cagra.24520s0001, Cagra.2460s0025, Cagra.2471s0057,
Cagra.2471s0058, Cagra.2492s0003, Cagra.2515s0029, Cagra.29077s0001, Cagra.3264s0002, Cagra.3364s0018, Cagra.3366s0006, Cagra.3392s0019, Cagra.3392s0020, Cagra.3501s0095, Cagra.3501s0124, Cagra.3517s0029, Cagra.3519s0014, Cagra.3527s0056, Cagra.3573s0003, Cagra.3675s0014, Cagra.3678s0005, Cagra.3706s0019, Cagra.3756s0010, Cagra.3976s0002, Cagra.4003s0049, Cagra.4268s0010, Cagra.4297s0003, Cagra.4701s0003, Cagra.4701s0004,
Cagra.4909s0001, Cagra.4909s0009, Cagra.4909s0024, Cagra.5222s0006, Cagra.5249s0014, Cagra.5392s0002, Cagra.5414s0056, Cagra.5627s0008, Cagra.5641s0065, Cagra.6066s0001, Cagra.6133s0014, Cagra.6170s0008, Cagra.6197s0011, Cagra.6677s0013, Cagra.6845s0065, Cagra.6952s0021, Cagra.7254s0017, Cagra.7534s0004, Cagra.7654s0005, Cagra.8024s0004, Cagra.8888s0001, Cagra.9217s0002, Cagra.9217s0017, Cagra.9536s0017, Cagra.9730s0002,
Cagra.9757s0005

Regulon: Cagra.2007s0029 targets
